Inorganic nutrients metabolism

Organism: Phaseolus vulgaris
Source: Plant Reactome R-PVU-5368291; GO: metabolic process (GO:0008152)

Inferred computationally, by protein orthology, from the curated rice pathway; names of forms and residue numbers follow that pathway's proteins.

Part of: Metabolism and regulation
Child pathways:
- Ammonia assimilation cycle
- Cyanate degradation
- Nitrate assimilation
- Sulfate activation for sulfonation
- Thiosulfate disproportionation III (rhodanese)
- Response to iron deficiency

Genes (sub-pathways included) (46): APS1, APS2, CYN, GLT1, GS2, LOC137805978, LOC137806543, LOC137809458, LOC137810612, LOC137813970, LOC137814824, LOC137814954, LOC137815391, LOC137816971, LOC137821905, LOC137821907, LOC137822622, LOC137824412, LOC137825898, LOC137826377, LOC137826385, LOC137826723, LOC137828094, LOC137828103, LOC137828108, LOC137828914, LOC137828915, LOC137828931, LOC137829381, LOC137830172, LOC137830739, LOC137830934, LOC137831934, LOC137832756, LOC137834674, LOC137834990, LOC137835006, LOC137836742, NAS4, PHAVU_001G076400g, PHAVU_001G2166000g, PHAVU_001G2166001g, PHAVU_003G262500g, PHAVU_004G148300g, PHAVU_011G173300g, YSL3